MapMan bin: Photosynthesis > photophosphorylation > linear electron flow > ferredoxin-NADP reductase (FNR) activity > FNR membrane-tethering > FNR-recruitment protein (TROL)
Species: Manihot esculenta
Database: MapMan bin assignment (MapMan store resource 540)
Identifier: 1.1.5.2.2.1
Parent bin: Photosynthesis > photophosphorylation > linear electron flow > ferredoxin-NADP reductase (FNR) activity > FNR membrane-tethering

Genes assigned to this bin (2):
- LOC110614706 (rhodanese-like domain-containing protein 4, chloroplastic)
- LOC110614566 (rhodanese-like domain-containing protein 4, chloroplastic)
